A KEGG organism pathway
Organism: Pseudofrankia inefficax (Prokaryotes > Bacteria > Actinomycetota > Pseudofrankia)
Derived from the reference map by orthology, which does not show that the pathway is active here.

Reactions:
Acrylamide => Acrylic acid. Acrylic acid + Ammonia <=> Acrylamide + H2O (R05551, EC 3.5.1.4). Catalysed by amidase: FraEuI1c_7015, FraEuI1c_3784, FraEuI1c_3151, FraEuI1c_4979.
3-Vinylcatechol => 2-Hydroxy-6-oxoocta-2,4,7-trienoate. 3-Vinylcatechol + Oxygen <=> 2-Hydroxy-6-oxoocta-2,4,7-trienoate (R05404, EC 1.13.11.2). Catalysed by catechol 2,3-dioxygenase: FraEuI1c_6011.
Phenylacetaldehyde => Phenylacetic acid. Phenylacetaldehyde + NAD+ + H2O <=> Phenylacetic acid + NADH + H+ (R02536, EC 1.2.1.39). Catalysed by phenylacetaldehyde dehydrogenase: FraEuI1c_4061.
2-Phenylacetamide => Phenylacetic acid. 2-Phenylacetamide + H2O <=> Phenylacetic acid + Ammonia (R02540, EC 3.5.1.4). Catalysed by amidase: FraEuI1c_7015, FraEuI1c_3784, FraEuI1c_3151, FraEuI1c_4979.

This pathway is Styrene degradation - Pseudofrankia inefficax.
KEGG pathway fri00643
Class: Metabolism > Xenobiotics biodegradation and metabolism
